7,8-dihydroneopterin triphosphate biosynthesis in Hydrocarboniclastica marina

Class: Cofactor biosynthesis. Proteins placed by automatic annotation (unreviewed entries).

Sub-pathway: 7,8-dihydroneopterin triphosphate from GTP
Step 1 of 1: GTP cyclohydrolase I (EC 3.5.4.16). Genes: folE (soil367_01155, A0A4P7XDQ9)
  GTP + H2O = 7,8-dihydroneopterin 3'-triphosphate + formate + H(+) [RHEA:17473]
